# Predicted complex PCDHB2-PCDHGB2-PCDHGB3-PCDHGB4 and others
Organism: Homo sapiens
Complex Portal accession: CPX-21467

Components:
PCDHGB4 (Protocadherin gamma-B4, UniProt Q9UN71)
PCDHB2 (Protocadherin beta-2, UniProt Q9Y5E7)
PCDHGB7 (Protocadherin gamma-B7, UniProt Q9Y5F8)
PCDHGB6 (Protocadherin gamma-B6, UniProt Q9Y5F9)
PCDHGB5 (Protocadherin gamma-B5, UniProt Q9Y5G0)
PCDHGB3 (Protocadherin gamma-B3, UniProt Q9Y5G1)
PCDHGB2 (Protocadherin gamma-B2, UniProt Q9Y5G2)

hu.MAP: huMAP3_01547.1
Evidence: machine learning method evidence used in automatic assertion (ECO:0008004)